Organism: Paraburkholderia graminis C4D1M. Proteins placed by automatic annotation (unreviewed entries).

Member: 3-hydroxyacyl-CoA dehydrogenase (EC 1.1.1.35). Genes: BgramDRAFT_1400 (B1FWQ7), BgramDRAFT_2403 (B1FZ57), BgramDRAFT_4947 (B1G6C3), BgramDRAFT_5945 (B1G9A8)
  a (3S)-3-hydroxyacyl-CoA + NAD(+) = a 3-oxoacyl-CoA + NADH + H(+) [RHEA:22432]

Pathway: fatty acid beta-oxidation (lipid metabolism) in Paraburkholderia graminis C4D1M.
